MapMan bin: RNA processing > RNA surveillance > exosome complex > associated co-factor activities > regulatory cofactor (RIPR)
Species: Fragaria vesca
Database: MapMan bin assignment (PLAZA 5.0)
Identifier: 16.4.1.2.8
Parent bin: RNA processing > RNA surveillance > exosome complex > associated co-factor activities

Genes assigned to this bin (1):
- FvH4_5g30510
